Glycine, serine and threonine metabolism - Erwinia pyri
KEGG pathway epi00260
Organism: Erwinia pyri (Prokaryotes > Bacteria > Enterobacteria > Erwinia)
Projected from a reference pathway through KEGG orthologs, so not all of it need apply to this organism.
Class: Metabolism > Amino acid metabolism

[Threonine biosynthesis, aspartate => homoserine => threonine (module M00018, complete in this genome)]
1. L-Aspartate => 4-Phospho-L-aspartate. ATP + L-Aspartate <=> ADP + 4-Phospho-L-aspartate (R00480, EC 2.7.2.4). Catalysed by aspartate kinase: lysC (Q3V30_19700); bifunctional aspartokinase / homoserine dehydrogenase 1: thrA (Q3V30_18030); bifunctional aspartokinase / homoserine dehydrogenase 2: Q3V30_20540.
2. 4-Phospho-L-aspartate => L-Aspartate 4-semialdehyde. L-Aspartate 4-semialdehyde + Orthophosphate + NADP+ <=> 4-Phospho-L-aspartate + NADPH + H+ (R02291, EC 1.2.1.11). Catalysed by aspartate-semialdehyde dehydrogenase: asd (Q3V30_01605).
3. L-Aspartate 4-semialdehyde <=> L-Homoserine. L-Homoserine + NAD+ <=> L-Aspartate 4-semialdehyde + NADH + H+ (R01773, EC 1.1.1.3). Catalysed by bifunctional aspartokinase / homoserine dehydrogenase 1: thrA; bifunctional aspartokinase / homoserine dehydrogenase 2: Q3V30_20540. Alternatively: L-Homoserine + NADP+ <=> L-Aspartate 4-semialdehyde + NADPH + H+ (R01775, EC 1.1.1.3). Catalysed by bifunctional aspartokinase / homoserine dehydrogenase 1: thrA; bifunctional aspartokinase / homoserine dehydrogenase 2: Q3V30_20540.
4. L-Homoserine => O-Phospho-L-homoserine. ATP + L-Homoserine <=> ADP + O-Phospho-L-homoserine (R01771, EC 2.7.1.39). Catalysed by homoserine kinase: thrB (Q3V30_18025).
5. O-Phospho-L-homoserine => L-Threonine. O-Phospho-L-homoserine + H2O <=> L-Threonine + Orthophosphate (R01466, EC 4.2.3.1). Catalysed by threonine synthase: thrC (Q3V30_18020).

[Serine biosynthesis, glycerate-3P => serine (module M00020, complete in this genome)]
1. 3-Phospho-D-glycerate <=> 3-Phosphonooxypyruvate. 3-Phospho-D-glycerate + NAD+ <=> 3-Phosphonooxypyruvate + NADH + H+ (R01513, EC 1.1.1.95). Catalysed by D-3-phosphoglycerate dehydrogenase / 2-oxoglutarate reductase: serA (Q3V30_04070), Q3V30_09780, Q3V30_17525.
2. 3-Phosphonooxypyruvate <=> O-Phospho-L-serine. O-Phospho-L-serine + 2-Oxoglutarate <=> 3-Phosphonooxypyruvate + L-Glutamate (R04173, EC 2.6.1.52). Catalysed by phosphoserine aminotransferase: serC (Q3V30_14050).
3. O-Phospho-L-serine => L-Serine. O-Phospho-L-serine + H2O <=> L-Serine + Orthophosphate (R00582, EC 3.1.3.3). Catalysed by phosphoserine phosphatase: serB (Q3V30_18215).

[Betaine biosynthesis, choline => betaine (module M00555, complete in this genome)]
1. Choline => Betaine aldehyde. Choline + Acceptor <=> Betaine aldehyde + Reduced acceptor (R01025, EC 1.1.99.1). Catalysed by choline dehydrogenase: betA (Q3V30_09470).
2. Betaine aldehyde => Betaine. Betaine aldehyde + NAD+ + H2O <=> Betaine + NADH + 2 H+ (R02565, EC 1.2.1.8). Catalysed by betaine-aldehyde dehydrogenase: betB (Q3V30_09465). Alternatively: Betaine aldehyde + NADP+ + H2O <=> Betaine + NADPH + 2 H+ (R02566, EC 1.2.1.8). Catalysed by betaine-aldehyde dehydrogenase: betB.

[Glycine cleavage system (module M00621, complete in this genome)]
1. Glycine + Lipoylprotein <=> [Protein]-S8-aminomethyldihydrolipoyllysine + CO2 (R03425, EC 1.4.4.2). Catalysed by glycine cleavage system P protein (glycine dehydrogenase): gcvP (Q3V30_04125).
2. [Protein]-S8-aminomethyldihydrolipoyllysine + Tetrahydrofolate <=> Dihydrolipoylprotein + 5,10-Methylenetetrahydrofolate + Ammonia (R04125, EC 2.1.2.10). Catalysed by glycine cleavage system T protein (aminomethyltransferase): gcvT (Q3V30_04115).
3. Dihydrolipoylprotein => Lipoylprotein. Dihydrolipoylprotein + NAD+ <=> Lipoylprotein + NADH + H+ (R03815, EC 1.8.1.4). Catalysed by dihydrolipoyl dehydrogenase: lpdA (Q3V30_17610).
4. From the substrate of step 2: Glycine + Tetrahydrofolate => Ammonia + 5,10-Methylenetetrahydrofolate. Glycine + Tetrahydrofolate + NAD+ <=> 5,10-Methylenetetrahydrofolate + Ammonia + CO2 + NADH + H+ (R01221, EC 1.4.1.27). Catalysed by glycine cleavage system P protein (glycine dehydrogenase): gcvP; dihydrolipoyl dehydrogenase: lpdA; glycine cleavage system T protein (aminomethyltransferase): gcvT; glycine cleavage system H protein: gcvH (Q3V30_04120).

[Further reactions]
L-Aspartate 4-semialdehyde => L-2,4-Diaminobutanoate. L-Glutamate + L-Aspartate 4-semialdehyde <=> 2-Oxoglutarate + L-2,4-Diaminobutanoate (R06977, EC 2.6.1.76). Catalysed by diaminobutyrate-2-oxoglutarate transaminase: Q3V30_10115.
Glycine <=> L-Serine. 5,10-Methylenetetrahydrofolate + Glycine + H2O <=> Tetrahydrofolate + L-Serine (R00945, EC 2.1.2.1). Catalysed by glycine hydroxymethyltransferase: glyA (Q3V30_05555).
L-Serine => Pyruvate. L-Serine <=> Pyruvate + Ammonia (R00220, EC 4.3.1.17, 4.3.1.19). Catalysed by L-serine dehydratase: sdaA (Q3V30_11520); threonine dehydratase: ilvA (Q3V30_20385).
L-2,4-Diaminobutanoate => 1,3-Diaminopropane. L-2,4-Diaminobutanoate <=> 1,3-Diaminopropane + CO2 (R07650, EC 4.1.1.86). Catalysed by L-2,4-diaminobutyrate decarboxylase: Q3V30_10110.
L-Threonine <=> Glycine. L-Threonine <=> Glycine + Acetaldehyde (R00751, EC 4.1.2.48). Catalysed by threonine aldolase: ltaE (Q3V30_14155).
Glycine <=> L-2-Amino-3-oxobutanoic acid. Acetyl-CoA + Glycine <=> CoA + L-2-Amino-3-oxobutanoic acid (R00371, EC 2.3.1.29). Catalysed by glycine C-acetyltransferase: Q3V30_20890.
Glycine <=> L-Allothreonine. L-Allothreonine <=> Glycine + Acetaldehyde (R06171, EC 4.1.2.48). Catalysed by threonine aldolase: ltaE.
L-Allothreonine => L-2-Amino-3-oxobutanoic acid. L-Allothreonine + NADP+ <=> L-2-Amino-3-oxobutanoic acid + NADPH + H+ (R10851, EC 1.1.1.381). Catalysed by 3-hydroxy acid dehydrogenase / malonic semialdehyde reductase: ydfG (Q3V30_09725).
L-Threonine => 2-Oxobutanoate. L-Threonine <=> 2-Oxobutanoate + Ammonia (R00996, EC 4.3.1.19). Catalysed by threonine dehydratase: ilvA.
L-Threonine => L-2-Amino-3-oxobutanoic acid. L-Threonine + NAD+ <=> L-2-Amino-3-oxobutanoic acid + NADH + H+ (R01465, EC 1.1.1.103). Catalysed by threonine 3-dehydrogenase: tdh (Q3V30_20885).
L-Serine => Phosphatidylserine. CDP-diacylglycerol + L-Serine <=> CMP + Phosphatidylserine (R01800, EC 2.7.8.8). Catalysed by CDP-diacylglycerol---serine O-phosphatidyltransferase: pssA (Q3V30_05205).
L-Serine => L-Tryptophan. L-Serine + Indoleglycerol phosphate <=> L-Tryptophan + D-Glyceraldehyde 3-phosphate + H2O (R02722, EC 4.2.1.20). Catalysed by tryptophan synthase alpha chain: trpA (Q3V30_11110); tryptophan synthase beta chain: trpB (Q3V30_11105).
D-Glycerate <=> Hydroxypyruvate. D-Glycerate + NAD+ <=> Hydroxypyruvate + NADH + H+ (R01388, EC 1.1.1.81). Catalysed by glyoxylate/hydroxypyruvate/2-ketogluconate reductase: ghrB (Q3V30_00085); glyoxylate/hydroxypyruvate reductase: ghrA (Q3V30_12500).
D-Glycerate <=> Hydroxypyruvate. D-Glycerate + NADP+ <=> Hydroxypyruvate + NADPH + H+ (R01392, EC 1.1.1.79, 1.1.1.81). Catalysed by glyoxylate/hydroxypyruvate/2-ketogluconate reductase: ghrB; glyoxylate/hydroxypyruvate reductase: ghrA.
D-Glycerate => 2-Phospho-D-glycerate. D-Glycerate + ATP <=> 2-Phospho-D-glycerate + ADP (R08572, EC 2.7.1.165). Catalysed by glycerate 2-kinase: Q3V30_04620.
2-Phospho-D-glycerate <=> 3-Phospho-D-glycerate (R01518, EC 5.4.2.11). Catalysed by 2,3-bisphosphoglycerate-dependent phosphoglycerate mutase: gpmA (Q3V30_14865); 2,3-bisphosphoglycerate-dependent phosphoglycerate mutase: gpmB (Q3V30_18055).

[Other genes on the map]
Q3V30_03395: glyoxylate/hydroxypyruvate reductase
Q3V30_08095: glyoxylate/hydroxypyruvate reductase

[Modules complete in this genome]
Serine biosynthesis, glycerate-3P => serine (M00020)
Threonine biosynthesis, aspartate => homoserine => threonine (M00018)
Betaine biosynthesis, choline => betaine (M00555)
Glycine cleavage system (M00621)
